MapMan bin: Coenzyme metabolism > chlorophyll metabolism > chlorophyll catabolism > PAO-phyllobilin pathway > red chlorophyll catabolite reductase (RCCR)
Species: Triticum dicoccoides
Database: MapMan bin assignment (PLAZA 5.0)
Identifier: 7.13.2.5.4
Parent bin: Coenzyme metabolism > chlorophyll metabolism > chlorophyll catabolism > PAO-phyllobilin pathway

Genes assigned to this bin (5):
- TRIDC6BG001340
- TRIDC6BG001210
- TRIDC6AG000750
- TRIDC7AG017390
- TRIDC7BG065210
